# Naphthalene degradation - Ahrensia marina
KEGG pathway amax00626
Organism: Ahrensia marina (Prokaryotes > Bacteria > Alphaproteobacteria > Ahrensia)
The steps and any description are KEGG's general ones. This genome's genes are matched to them by orthology.
Class: Metabolism > Xenobiotics biodegradation and metabolism

Reactions:
* 1-Hydroxymethylnaphthalene => 1-Naphthaldehyde. 1-Hydroxymethylnaphthalene + NAD+ <=> 1-Naphthaldehyde + NADH + H+ (R06917, EC 1.1.1.1). Catalysed by S-(hydroxymethyl)glutathione dehydrogenase / alcohol dehydrogenase: ABWH92_18175.
* (2-Naphthyl)methanol => 2-Naphthaldehyde. (2-Naphthyl)methanol + NAD+ <=> 2-Naphthaldehyde + NADH + H+ (R06927, EC 1.1.1.1). Catalysed by S-(hydroxymethyl)glutathione dehydrogenase / alcohol dehydrogenase: ABWH92_18175.
